Cobalamin transport and metabolism - Pleuronectes platessa (European plaice)
KEGG pathway pplt04980
Organism: Pleuronectes platessa (European plaice) (Eukaryotes > Animals > Fishes > other Teleostei)
Genes are placed on KEGG's reference pathway by orthology. The organism may not use every step.
Class: Organismal Systems > Digestive system

Interactions and regulation (reference wiring, genes placed by orthology):
znf143b binds hcfc1b/hcfc1a.
znf143b is linked to thap11 (relation type not given).
hcfc1b/hcfc1a induces expression of mmachc.
mmab activates Cob(II)alamin by binding.
Cobamide coenzyme activates mmut.
Cobamide coenzyme binds mmaa.
mmaa binds mmut.
tcn2 binds Cyanocobalamin/Methylcobalamin/Cobamide coenzyme.
tcn2 dissociates from Cyanocobalamin/Methylcobalamin/Cobamide coenzyme.
Hydroxocobalamin/Cyanocobalamin/Methylcobalamin activates mmachc by binding.
Cob(II)alamin binds mmadhca/mmadhcb.
Cob(II)alamin activates mmadhca/mmadhcb by binding.
mmadhca/mmadhcb changes state to Cob(II)alamin.
[Methionine synthase]-cob(II)alamin activates mtrr by binding.

Genes:
mtr (128426739): methionine synthase isoform X1 [K00548; EC 2.1.1.13]
mtrr (128426083): methionine synthase reductase [K00597; EC 1.16.1.8]
mmab (128438269): corrinoid adenosyltransferase [K00798; EC 2.5.1.17]
mmut (128460012): methylmalonyl-CoA mutase, mitochondrial [K01847; EC 5.4.99.2]
abcd4 (128460201): ATP-binding cassette sub-family D member 4 isoform X1 [K05678; EC 7.6.2.8]
mmaa (128435421): GTPase [K07588; EC 3.6.5.-]
prdx2 (128436889): peroxiredoxin-2 [K13279; EC 1.11.1.24]
prdx1 (128454091): peroxiredoxin-1 [K13279; EC 1.11.1.24]
lmbrd1 (128453399): LMBR1 domain-containing protein 1 [K14617]
mmachc (128448038): cyanocobalamin reductase / alkylcobalamin dealkylase [K14618; EC 1.16.1.6, 2.5.1.151]
tcn2 (128438093): transcobalamin-2 [K14619]
hcfc1b (128442941): host cell factor 1 [K14966]
hcfc1a (128454544): host cell factor 1 [K14966]
znf143b (128444675): zinc finger protein 143/76 [K20828]
thap11 (128437078): THAP domain-containing protein 11 [K23211]
mmadhca (128431197): cobalamin trafficking protein CblD [K26006]
mmadhcb (128456390): cobalamin trafficking protein CblD [K26006]
